A KEGG organism pathway
Organism: Dyella sp. GSA-30 (Prokaryotes > Bacteria > other Gammaproteobacteria > Dyella)
Projected from a reference pathway through KEGG orthologs, so not all of it need apply to this organism.

[Genes]
  dnaQ (DYGSA30_37820): (GenBank) DNA polymerase III subunit epsilon [K02342; EC 2.7.7.7]
  dnaE1 (DYGSA30_41520): (GenBank) DNA-directed DNA polymerase [K02337; EC 2.7.7.7]
  DYGSA30_26880: hypothetical protein [K02343; EC 2.7.7.7]
  holB (DYGSA30_27120): (GenBank) DNA polymerase III subunit delta' [K02341; EC 2.7.7.7]
  holA (DYGSA30_20510): (GenBank) DNA polymerase III subunit delta [K02340; EC 2.7.7.7]
  holC (DYGSA30_17240): (GenBank) DNA polymerase III subunit chi [K02339; EC 2.7.7.7]
  dnaN (DYGSA30_07830): (GenBank) DNA polymerase III subunit beta [K02338; EC 2.7.7.7]
  dnaB (DYGSA30_21020): (GenBank) replicative DNA helicase [K02314; EC 5.6.2.3]
  dnaG (DYGSA30_12270): (GenBank) DNA primase [K02316; EC 2.7.7.101]
  DYGSA30_46410: hypothetical protein [K03111]
  rnhA (DYGSA30_37830): (GenBank) ribonuclease H [K03469; EC 3.1.26.4]
  rnhB (DYGSA30_41490): (GenBank) ribonuclease HII [K03470; EC 3.1.26.4]
  polA (DYGSA30_13190): (GenBank) DNA polymerase I [K02335; EC 2.7.7.7]
  ligB (DYGSA30_11980): (GenBank) DNA ligase B [K01972; EC 6.5.1.2]
  ligA (DYGSA30_35200): (GenBank) DNA ligase [K01972; EC 6.5.1.2]

The pathway described above: DNA replication - Dyella sp. GSA-30
KEGG pathway dyg03030
Class: Genetic Information Processing > Replication and repair
